Early growth response protein 1 (Egr1, UniProt Q61777)

Organism: Mus musculus

Function:
Transcriptional regulator (PubMed:8336701, PubMed:8703054, PubMed:15958557). Recognizes and binds to the DNA sequence 5'-GCG(T/G)GGGCG-3'(EGR-site) in the promoter region of target genes (PubMed:8703054, PubMed:15958557, PubMed:2028256, PubMed:8939742). Binds double-stranded target DNA, irrespective of the cytosine methylation status (By similarity). Regulates the transcription of numerous target genes, and thereby plays an important role in regulating the response to growth factors, DNA damage, and ischemia (PubMed:11100120, PubMed:15958557). Plays a role in the regulation of cell survival, proliferation and cell death (PubMed:15265859, PubMed:15958557). Activates expression of p53/TP53 and TGFB1, and thereby helps prevent tumor formation (PubMed:15958557). Required for normal progress through mitosis and normal proliferation of hepatocytes after partial hepatectomy (PubMed:15265859). Mediates responses to ischemia and hypoxia; regulates the expression of proteins such as IL1B and CXCL2 that are involved in inflammatory processes and development of tissue damage after ischemia (PubMed:11100120). Regulates biosynthesis of luteinizing hormone (LHB) in the pituitary (PubMed:8703054).

Regulation:
[Phosphate:Mitogen-activated protein kinase 1] activates (+) [Phosphate:Early growth response protein 1:ELK1]
[Phosphate:Early growth response protein 1:ELK1] activates (+) Lutropin subunit beta
[Phosphate:Early growth response protein 1:ELK1] activates (+) Glycoprotein hormones alpha chain
[Phosphate:Early growth response protein 1:ELK1] activates (+) Follitropin subunit beta